Organism: Varanus komodoensis. Proteins placed by automatic annotation (unreviewed entries).

Sub-pathway: L-methionine from L-homocysteine (MetH route)
Step 1 of 1: methionine synthase (EC 2.1.1.13). Genes: ENSVKKG00000006009.1 (A0A8D2J4U3)
  (6S)-5-methyl-5,6,7,8-tetrahydrofolate + L-homocysteine = (6S)-5,6,7,8-tetrahydrofolate + L-methionine [RHEA:11172]

Not placed at a step:
Other members. Genes: ENSVKKG00000001025.1 (A0A8D2IYK5)

Pathway: L-methionine biosynthesis via de novo pathway (amino-acid biosynthesis) in Varanus komodoensis.
